RNA biosynthesis > RNA polymerase II-dependent transcription > pre-initiation complex > TFIId basal transcription regulation complex > TAF6 component
Chondrus crispus, MapMan bin assignment (Mercator4 X4, Ensembl Plants 39)

Identifier: 15.3.2.3.6
Parent bin: RNA biosynthesis > RNA polymerase II-dependent transcription > pre-initiation complex > TFIId basal transcription regulation complex

Genes assigned to this bin (1):
- CHC_T00004177001 (hypothetical protein)
